# Protein translocation > chloroplast > thylakoid membrane SRP insertion system > stromal sorting factor (STIC2)

Organism: Anthoceros agrestis
Source: MapMan bin assignment (PLAZA 5.0)

Genes assigned to this bin (8):
AagrBONN_evm.TU.Sc2ySwM_228.5744, AagrBONN_evm.TU.Sc2ySwM_228.5940, AagrBONN_evm.TU.Sc2ySwM_340.1461, AagrBONN_evm.TU.Sc2ySwM_344.958, AagrBONN_evm.TU.Sc2ySwM_368.15, AagrBONN_evm.TU.Sc2ySwM_114.14, AagrBONN_evm.TU.Sc2ySwM_114.15, AagrBONN_evm.TU.Sc2ySwM_83.9

Identifier: 23.1.7.2
Parent bin: Protein translocation > chloroplast > thylakoid membrane SRP insertion system
